One subsystem of Gut microbiome atlas model msp_1381, a genome-scale metabolic model of Agathobaculum sp. Marseille-P4005 (metagenomic species pangenome msp_1381): 5 reactions.
The model file names no subsystems; reactions are grouped by the subsystem or pathway that their identifiers have in BiGG, VMH, KEGG or MetaCyc, so a group may be only a fragment of its pathway.

1. L-Tryotophan indole-lyase (deaminating), EC 4.1.99.1
   H2O + L-Tryptophan => NH3 + Pyruvate + indol  (cytosol)

2. N-Formylanthranilate amidohydrolase, EC 3.5.1.9
   H2O + Formylanthranilate <=> Formate + H+ + Anthranilate  (cytosol)

3. N-Formyl-L-kynurenine amidohydrolase, EC 3.5.1.9
   H2O + N-Formylkynurenine <=> Formate + H+ + L-Kynurenine  (cytosol)

4. Aryl-formylamine amidohydrolase, EC 3.5.1.9
   H2O + 5-Hydroxy-N-formylkynurenine <=> Formate + H+ + 5-Hydroxykynurenine  (cytosol)

5. Indole-3-acetamide amidohydrolase, EC 3.5.1.4
   H2O + Indole-3-acetamide => NH3 + Indoleacetate  (cytosol)

Subsystem: Tryptophan metabolism